A KEGG organism pathway
Organism: Heliomicrobium modesticaldum (Prokaryotes > Bacteria > Clostridia > Heliomicrobium)
Derived from the reference map by orthology, which does not show that the pathway is active here.

Genes:
* rpoB (HM1_1370): DNA-directed RNA polymerase, beta subunit [K03043; EC 2.7.7.6]
* rpoC (HM1_1371): DNA-directed RNA polymerase, beta' subunit [K03046; EC 2.7.7.6]
* rpoA (HM1_1407): DNA-directed RNA polymerase, alpha subunit [K03040; EC 2.7.7.6]
* rpoZ (HM1_2128): DNA-directed RNA polymerase, omega subunit [K03060; EC 2.7.7.6]
* rpoE (HM1_1067): DNA-directed RNA polymerase delta subunit, putative [K03048]

The pathway described above: RNA polymerase - Heliomicrobium modesticaldum
KEGG pathway hmo03020
Class: Genetic Information Processing > Transcription
